"DNA > synthesis/chromatin structure > histone;RNA > regulation of transcription > CCAAT box binding factor family, HAP5"
Chlamydomonas reinhardtii, MapMan bin assignment (MapMan 3, JGI v5.5)

Parent bin: "DNA > synthesis/chromatin structure > histone;RNA > regulation of transcription

Genes assigned to this bin (1):
- CHLRE_12g556400v5 (uncharacterized protein)
